Pyruvate metabolism - Aquihabitans sp. G128
KEGG pathway aqz00620
Organism: Aquihabitans sp. G128 (Prokaryotes > Bacteria > Actinomycetota > Aquihabitans)
The steps and any description are KEGG's general ones. This genome's genes are matched to them by orthology.
Class: Metabolism > Carbohydrate metabolism

Pyruvate oxidation, pyruvate => acetyl-CoA (module M00307, complete in this genome):
Step 1: Pyruvate + Thiamin diphosphate => 2-(alpha-Hydroxyethyl)thiamine diphosphate. Pyruvate + Thiamin diphosphate <=> 2-(alpha-Hydroxyethyl)thiamine diphosphate + CO2 (R00014, EC 1.2.4.1). Catalysed by pyruvate dehydrogenase E1 component: aceE (KSP35_00165).
Step 2: 2-(alpha-Hydroxyethyl)thiamine diphosphate + Enzyme N6-(lipoyl)lysine <=> [Dihydrolipoyllysine-residue acetyltransferase] S-acetyldihydrolipoyllysine + Thiamin diphosphate (R03270, EC 1.2.4.1). Catalysed by pyruvate dehydrogenase E1 component: aceE.
Step 3: [Dihydrolipoyllysine-residue acetyltransferase] S-acetyldihydrolipoyllysine <=> Acetyl-CoA + Enzyme N6-(dihydrolipoyl)lysine. Acetyl-CoA + Enzyme N6-(dihydrolipoyl)lysine <=> CoA + [Dihydrolipoyllysine-residue acetyltransferase] S-acetyldihydrolipoyllysine (R02569, EC 2.3.1.12). Catalysed by pyruvate dehydrogenase E2 component (dihydrolipoyllysine-residue acetyltransferase): sucB (KSP35_00310), KSP35_14395.
- Alternative to steps 1-3: Pyruvate => Acetyl-CoA. Pyruvate + CoA + NAD+ <=> Acetyl-CoA + CO2 + NADH + H+ (R00209, EC 1.2.1.104). Catalysed by pyruvate dehydrogenase E1 component: aceE; dihydrolipoyl dehydrogenase: lpdA (KSP35_00305); pyruvate dehydrogenase E2 component (dihydrolipoyllysine-residue acetyltransferase): sucB, KSP35_14395. Alternatively: 2 Reduced ferredoxin + Acetyl-CoA + CO2 + 2 H+ <=> 2 Oxidized ferredoxin + Pyruvate + CoA (R01196, EC 1.2.7.11). Catalysed by 2-oxoglutarate/2-oxoacid ferredoxin oxidoreductase subunit beta: KSP35_03710.
Step 4: Enzyme N6-(dihydrolipoyl)lysine <=> Enzyme N6-(lipoyl)lysine. Enzyme N6-(dihydrolipoyl)lysine + NAD+ <=> Enzyme N6-(lipoyl)lysine + NADH + H+ (R07618, EC 1.8.1.4). Catalysed by dihydrolipoyl dehydrogenase: lpdA.

CAM (Crassulacean acid metabolism), dark (module M00168, complete in this genome):
Step 1: Phosphoenolpyruvate + CO2 => Oxaloacetate. Orthophosphate + Oxaloacetate <=> H2O + Phosphoenolpyruvate + CO2 (R00345, EC 4.1.1.31). Catalysed by phosphoenolpyruvate carboxylase: ppc (KSP35_01305).
Step 2: Oxaloacetate <=> (S)-Malate. (S)-Malate + NAD+ <=> Oxaloacetate + NADH + H+ (R00342, EC 1.1.1.37). Catalysed by malate dehydrogenase: KSP35_18970.

Further reactions:
- Phosphoenolpyruvate => Pyruvate. ATP + Pyruvate <=> ADP + Phosphoenolpyruvate (R00200, EC 2.7.1.40). Catalysed by pyruvate kinase: pyk (KSP35_01060).
- Acetate <=> Acetyl adenylate. ATP + Acetate <=> Diphosphate + Acetyl adenylate (R00316, EC 6.2.1.1). Catalysed by acetyl-CoA synthetase: acs (KSP35_18005), KSP35_22370.
- Acetyl adenylate <=> Acetyl-CoA. Acetyl adenylate + CoA <=> AMP + Acetyl-CoA (R00236, EC 6.2.1.1). Catalysed by acetyl-CoA synthetase: acs, KSP35_22370.
- Acetyl-CoA => Acetoacetyl-CoA. 2 Acetyl-CoA <=> CoA + Acetoacetyl-CoA (R00238, EC 2.3.1.9). Catalysed by acetyl-CoA C-acetyltransferase: KSP35_00625, KSP35_08470, KSP35_09060, KSP35_09380, KSP35_10520, KSP35_11465, KSP35_14120, KSP35_15205, KSP35_16705.
- (S)-Malate <=> Pyruvate. (S)-Malate + NAD+ <=> Pyruvate + CO2 + NADH + H+ (R00214, EC 1.1.1.38). Catalysed by malate dehydrogenase (oxaloacetate-decarboxylating): KSP35_16545.
- Acetyl-CoA => Malonyl-CoA. ATP + Acetyl-CoA + HCO3- <=> ADP + Orthophosphate + Malonyl-CoA (R00742, EC 6.4.1.2). Catalysed by acetyl-CoA/propionyl-CoA/long-chain acyl-CoA carboxylase, biotin carboxylase, biotin carboxyl carrier protein: KSP35_00780.
- Acetyl-CoA => alpha-Isopropylmalate. alpha-Isopropylmalate + CoA <=> Acetyl-CoA + 3-Methyl-2-oxobutanoic acid + H2O (R01213, EC 2.3.3.13). Catalysed by 2-isopropylmalate synthase: cimA (KSP35_09965), leuA (KSP35_21190).
- Phosphoenolpyruvate => Pyruvate. Nucleoside triphosphate + Pyruvate <=> NDP + Phosphoenolpyruvate (R02320, EC 2.7.1.40). Catalysed by pyruvate kinase: pyk.
- Oxaloacetate <=> Phosphoenolpyruvate. GTP + Oxaloacetate <=> GDP + Phosphoenolpyruvate + CO2 (R00431, EC 4.1.1.32). Catalysed by phosphoenolpyruvate carboxykinase (GTP): KSP35_07680.
- Oxaloacetate <=> Phosphoenolpyruvate. ITP + Oxaloacetate <=> IDP + Phosphoenolpyruvate + CO2 (R00726, EC 4.1.1.32). Catalysed by phosphoenolpyruvate carboxykinase (GTP): KSP35_07680.
- (S)-Malate <=> Fumarate. (S)-Malate <=> Fumarate + H2O (R01082, EC 4.2.1.2). Catalysed by fumarate hydratase, class I: KSP35_23170; fumarate hydratase, class II: KSP35_23190.
- (S)-Lactate => Acetate. (S)-Lactate + Oxygen <=> Acetate + CO2 + H2O (R00319, EC 1.13.12.4). Catalysed by lactate 2-monooxygenase: KSP35_21630.
- Acetaldehyde <=> Acetate. Acetaldehyde + NAD+ + H2O <=> Acetate + NADH + H+ (R00710, EC 1.2.1.3). Catalysed by aldehyde dehydrogenase (NAD+): KSP35_03555, KSP35_04395, KSP35_16605, KSP35_18955.
- Acetaldehyde <=> Acetate. Acetaldehyde + NADP+ + H2O <=> Acetate + NADPH + H+ (R00711, EC 1.2.1.-). Catalysed by aldehyde dehydrogenase: KSP35_00100, KSP35_23545.
- Ethanol <=> Acetaldehyde. Ethanol + NAD+ <=> Acetaldehyde + NADH + H+ (R00754, EC 1.1.1.1). Catalysed by S-(hydroxymethyl)glutathione dehydrogenase / alcohol dehydrogenase: KSP35_21860; alcohol dehydrogenase, propanol-preferring: KSP35_08205.

Modules complete in this genome:
- CAM (Crassulacean acid metabolism), dark (M00168)
- Pyruvate oxidation, pyruvate => acetyl-CoA (M00307)
